Organism: Thermocrinis albus DSM 14484, genome GCF_000025605.1 (Aquificota); 3 of 12 orthologous groups of one pathway present.

- RlmK, 23S rRNA G2069 N7-methylase RlmK or C1962 C5-methylase RlmI (COG1092; EC 2.1.1.264): THAL_RS05015 (WP_012992023.1, 391 aa)
- RlmN, 23S rRNA A2503 and tRNA A37 adenine C2-methylase RlmN (COG0820; EC 2.1.1.192): THAL_RS03700 (WP_012991773.1, 347 aa), THAL_RS03975 (WP_012991826.1, 270 aa)
- RluA, 23S rRNA- or tRNA-specific pseudouridine synthase RluA (COG0564; EC 5.4.99.28;EC 5.4.99.29): THAL_RS00640 (WP_012991172.1, 324 aa)
Not found in this genome: RlmE (COG0293), RlmF (COG3129), RlmH (COG1576), RlmJ (COG2961), RlmL (COG0116), RlmM (COG2933), RlhA (COG0826), MrnC (COG1939), YhaM (COG3481)

Pathway or system: 23S rRNA modification.
